One subsystem of Bipolaris_sorokiniana_COBRApy_compatible (JorgeAEP/JorgeEspejel_MasterThesis), a genome-scale metabolic model of Bipolaris sorokiniana: 11 reactions and 14 genes.

- NAD+ + trans-3-Chloro-2-propene-1-ol ⇌ NADH + H+ + trans-3-Chloroallyl aldehyde in the system. trans-3-chloro-2-propene-1-ol:NAD+ oxidoreductase (EC 1.1.1.1), encoded by COCSADRAFT_128373 or COCSADRAFT_105805 or COCSADRAFT_91429 or COCSADRAFT_102345 or COCSADRAFT_31931 or COCSADRAFT_37131. Included by getKEGGModelForOrganism (using HMMs)
- H2O + trans-3-Chloroallyl aldehyde ⇌ 2 H+ + trans-3-Chloroacrylic acid in the system. rxn03552 (EC 1.2.1.3), encoded by COCSADRAFT_28936 or COCSADRAFT_159481 or COCSADRAFT_183174. Included by getKEGGModelForOrganism (using HMMs)
- NAD+ + cis-3-Chloro-2-propene-1-ol ⇌ NADH + H+ + cis-3-Chloroallyl aldehyde in the system. cis-3-chloro-2-propene-1-ol:NAD+ oxidoreductase (EC 1.1.1.1), encoded by COCSADRAFT_128373 or COCSADRAFT_105805 or COCSADRAFT_91429 or COCSADRAFT_102345 or COCSADRAFT_31931 or COCSADRAFT_37131. Included by getKEGGModelForOrganism (using HMMs)
- H2O + cis-3-Chloroallyl aldehyde ⇌ 2 H+ + cis-3-Chloroacrylic acid in the system. rxn06890 (EC 1.2.1.3), encoded by COCSADRAFT_28936 or COCSADRAFT_159481 or COCSADRAFT_183174. Included by getKEGGModelForOrganism (using HMMs)
- H2O + NAD+ + Chloroacetaldehyde ⇌ NADH + H+ + Chloroacetic acid in the system. chloroacetaldehyde:NAD+ oxidoreductase (EC 1.2.1.3), encoded by COCSADRAFT_28936 or COCSADRAFT_159481 or COCSADRAFT_183174. Included by getKEGGModelForOrganism (using HMMs)
- H2O + Chloroacetic acid ⇌ Glycolate + Hydrochloric acid in the system. chloroacetic acid halidohydrolase (EC 3.8.1.2, 3.8.1.3), encoded by COCSADRAFT_34962 or COCSADRAFT_37693 or COCSADRAFT_38225. Included by getKEGGModelForOrganism (using HMMs)
- 2 H+ + Vinyl chloride ⇌ Hydrochloric acid + Ethylene in the system. rxn03789 (EC 1.97.1.-), no gene assigned.
- 2 H+ + Trichloroethene ⇌ Hydrochloric acid + cis-1,2-Dichloroethene in the system. rxn03792 (EC 1.21.99.5), no gene assigned.
- 2 H+ + cis-1,2-Dichloroethene ⇌ Hydrochloric acid + Vinyl chloride in the system. rxn03794 (EC 1.97.1.-), no gene assigned.
- 2 H2O + Trichloroacetate ⇌ Oxalate + 3 Hydrochloric acid in the system. R09157 (EC 3.8.1.-), no gene assigned.
- H2O + Ethylene oxide ⇌ Ethylene glycol in the system. ethylene oxide hydrolase (EC 3.3.2.10), encoded by COCSADRAFT_37209 or COCSADRAFT_329080. Included by getKEGGModelForOrganism (using HMMs)

Subsystem: Chloroalkane and chloroalkene degradation